Mitochondrial fatty acid beta-oxidation in Pomatostomus ruficeps

Class: Lipid metabolism. Proteins placed by automatic annotation (unreviewed entries).

Member: long-chain-acyl-CoA dehydrogenase (EC 1.3.8.8). Genes: Acadl (POSRUF_R08534, A0A7L2SZ65)
  hexanoyl-CoA + oxidized [electron-transfer flavoprotein] + H(+) = (2E)-hexenoyl-CoA + reduced [electron-transfer flavoprotein] [RHEA:43464]
  oxidized [electron-transfer flavoprotein] + hexadecanoyl-CoA + H(+) = (2E)-hexadecenoyl-CoA + reduced [electron-transfer flavoprotein] [RHEA:43448]
  tetradecanoyl-CoA + oxidized [electron-transfer flavoprotein] + H(+) = (2E)-tetradecenoyl-CoA + reduced [electron-transfer flavoprotein] [RHEA:47316]
  dodecanoyl-CoA + oxidized [electron-transfer flavoprotein] + H(+) = (2E)-dodecenoyl-CoA + reduced [electron-transfer flavoprotein] [RHEA:47296]
  decanoyl-CoA + oxidized [electron-transfer flavoprotein] + H(+) = (2E)-decenoyl-CoA + reduced [electron-transfer flavoprotein] [RHEA:48176]
  octanoyl-CoA + oxidized [electron-transfer flavoprotein] + H(+) = (2E)-octenoyl-CoA + reduced [electron-transfer flavoprotein] [RHEA:48180]
  eicosanoyl-CoA + oxidized [electron-transfer flavoprotein] + H(+) = (2E)-eicosenoyl-CoA + reduced [electron-transfer flavoprotein] [RHEA:47236]
  a long-chain 2,3-saturated fatty acyl-CoA + oxidized [electron-transfer flavoprotein] + H(+) = a long-chain (2E)-enoyl-CoA + reduced [electron-transfer flavoprotein] [RHEA:17721]
  octadecanoyl-CoA + oxidized [electron-transfer flavoprotein] + H(+) = (2E)-octadecenoyl-CoA + reduced [electron-transfer flavoprotein] [RHEA:47240]
  oxidized [electron-transfer flavoprotein] + (9Z)-octadecenoyl-CoA + H(+) = (2E,9Z)-octadecadienoyl-CoA + reduced [electron-transfer flavoprotein] [RHEA:47300]
  (5Z)-tetradecenoyl-CoA + oxidized [electron-transfer flavoprotein] + H(+) = (2E,5Z)-tetradecadienoyl-CoA + reduced [electron-transfer flavoprotein] [RHEA:47448]
  docosanoyl-CoA + oxidized [electron-transfer flavoprotein] + H(+) = (2E)-docosenoyl-CoA + reduced [electron-transfer flavoprotein] [RHEA:47228]
  tetracosanoyl-CoA + oxidized [electron-transfer flavoprotein] + H(+) = (2E)-tetracosenoyl-CoA + reduced [electron-transfer flavoprotein] [RHEA:47232]
Member: medium-chain acyl-CoA dehydrogenase (EC 1.3.8.7). Genes: Acadm_0 (POSRUF_R07533, A0A7L2SY21)
  hexanoyl-CoA + oxidized [electron-transfer flavoprotein] + H(+) = (2E)-hexenoyl-CoA + reduced [electron-transfer flavoprotein] [RHEA:43464]
  tetradecanoyl-CoA + oxidized [electron-transfer flavoprotein] + H(+) = (2E)-tetradecenoyl-CoA + reduced [electron-transfer flavoprotein] [RHEA:47316]
  oxidized [electron-transfer flavoprotein] + hexadecanoyl-CoA + H(+) = (2E)-hexadecenoyl-CoA + reduced [electron-transfer flavoprotein] [RHEA:43448]
  dodecanoyl-CoA + oxidized [electron-transfer flavoprotein] + H(+) = (2E)-dodecenoyl-CoA + reduced [electron-transfer flavoprotein] [RHEA:47296]
  a medium-chain 2,3-saturated fatty acyl-CoA + oxidized [electron-transfer flavoprotein] + H(+) = a medium-chain (2E)-enoyl-CoA + reduced [electron-transfer flavoprotein] [RHEA:14477]
  pentanoyl-CoA + oxidized [electron-transfer flavoprotein] + H(+) = (2E)-pentenoyl-CoA + reduced [electron-transfer flavoprotein] [RHEA:43456]
  decanoyl-CoA + oxidized [electron-transfer flavoprotein] + H(+) = (2E)-decenoyl-CoA + reduced [electron-transfer flavoprotein] [RHEA:48176]
  octanoyl-CoA + oxidized [electron-transfer flavoprotein] + H(+) = (2E)-octenoyl-CoA + reduced [electron-transfer flavoprotein] [RHEA:48180]
